EMBL GEMs Prosthecobacter debontii ATCC 700200: TCA cycle
Organism: Prosthecobacter debontii ATCC 700200
4 reactions and 4 genes.
The model file names no subsystems; reactions are grouped by the subsystem or pathway that their identifiers have in BiGG, VMH, KEGG or MetaCyc, so a group may be only a fragment of its pathway.

- 2-Oxoglutarate + Coenzyme A + H+ + Oxidized ferredoxin → CO2 + Succinyl-CoA + Reduced ferredoxin in the cytosol. 2-oxoglutarate synthase (rev) (EC 1.2.7.3), encoded by WP_078811843.1 and WP_078814174.1.
- ATP + Bicarbonate + Pyruvate → ADP + H+ + Oxaloacetate + Phosphate in the cytosol. Pyruvate carboxylase (EC 6.4.1.1), encoded by WP_078812948.1.
- Nicotinamide adenine dinucleotide + Dihydrolipoamide → H+ + Nicotinamide adenine dinucleotide - reduced + Lipoamide in the cytosol. Pyruvate dehydrogenase (dihydrolipoamide dehydrogenase) reversible (EC 1.8.1.4), encoded by WP_078812186.1.
- 2-Oxoglutarate + H+ + Lipoamide ⇌ CO2 + S Succinyldihydrolipoamide in the cytosol. Oxoglutarate dehydrogenase (lipoamide) (EC 1.2.4.2), no gene assigned.